Pyrimidine salvage in Halopenitus persicus CBA1233

Genome GCF_002355635.1 (Euryarchaeota); 5 of 11 orthologous groups present.

- Cdd, Cytidine deaminase (COG0295; EC 3.5.4.5): CPZ00_RS12030 (WP_096391095.1, 136 aa)
  (1) cytidine + H2O + H(+) = uridine + NH4(+). (2) 2'-deoxycytidine + H2O + H(+) = 2'-deoxyuridine + NH4(+)
- SsnA, Cytosine deaminase (COG0402; EC 3.5.4.1): CPZ00_RS01450 (WP_096389036.1, 346 aa), CPZ00_RS05290 (WP_096389962.1, 434 aa), CPZ00_RS08250 (WP_096390455.1, 434 aa)
  cytosine + H2O + H(+) = uracil + NH4(+)
- Upp, Uracil phosphoribosyltransferase (COG0035; EC 2.4.2.9): CPZ00_RS06420 (WP_096390145.1, 225 aa)
  UMP + diphosphate = 5-phospho-alpha-D-ribose 1-diphosphate + uracil
- NrdA, Ribonucleotide reductase alpha subunit (COG0209; EC 1.17.4.1): CPZ00_RS04400 (WP_096389801.1, 1054 aa)
  a 2'-deoxyribonucleoside 5'-diphosphate + [thioredoxin]-disulfide + H2O = a ribonucleoside 5'-diphosphate + [thioredoxin]-dithiol
- Udp, Uridine phosphorylase (COG2820; EC 2.4.2.3): CPZ00_RS00740 (WP_096388925.1, 273 aa), CPZ00_RS03695 (WP_096389686.1, 241 aa)
  uridine + phosphate = alpha-D-ribose 1-phosphate + uracil
Not found in this genome: PyrR (COG2065), Udk (COG0572), DeoA (COG0213), NrdB (COG0208), Tdk (COG1435), URH1 (COG1957)
